Peptidyl-diphthamide biosynthesis in Hapsidospora chrysogenum ATCC 11550

Class: Protein modification. Proteins placed by automatic annotation (unreviewed entries).

Member: 2-(3-amino-3-carboxypropyl)histidine synthase (EC 2.5.1.108). Genes: ACRE_024440 (A0A086TBK6)
  L-histidyl-[translation elongation factor 2] + S-adenosyl-L-methionine = 2-[(3S)-amino-3-carboxypropyl]-L-histidyl-[translation elongation factor 2] + S-methyl-5'-thioadenosine + H(+) [RHEA:36783]
Member: diphthine methyl ester synthase (EC 2.1.1.314). Genes: ACRE_020120 (A0A086TCW3)
  2-[(3S)-amino-3-carboxypropyl]-L-histidyl-[translation elongation factor 2] + 4 S-adenosyl-L-methionine = diphthine methyl ester-[translation elongation factor 2] + 4 S-adenosyl-L-homocysteine + 3 H(+) [RHEA:42652]
Member. Genes: ACRE_078060 (A0A086SWI3)
  [3Fe-4S](1+)-[protein] + Fe(2+)-[Dph3] = [3Fe-4S](0)-[protein] + Fe(3+)-[Dph3] [RHEA:71235]
  2 [3Fe-4S](0)-[protein] + 2 Fe(2+)-[Dph3] + NADH = 2 [4Fe-4S](1+)-[protein] + 2 [Dph3] + NAD(+) + H(+) [RHEA:71239]
Other members. Genes: ACRE_018310 (A0A086TDB3)
